Organism: Ostreococcus lucimarinus
Source: MapMan bin assignment (Mercator4 X4, Ensembl Plants 39)

Genes assigned to this bin (1):
- OSTLU_32294 (hypothetical protein)

MapMan bin: Coenzyme metabolism > lipoic acid synthesis > lipoate synthase
Identifier: 7.14.1
Parent bin: Coenzyme metabolism > lipoic acid synthesis
